Organism: Carica papaya
Source: MapMan bin assignment (PLAZA 5.0)

Large subunit (1):
Cpa.g.sc81.98

Small subunit (1):
Cpa.g.sc21.43

MapMan bin: RNA biosynthesis > RNA polymerase II-dependent transcription > transcription initiation > TFIIa basal transcription factor heterodimer
Identifier: 15.3.3.1
Parent bin: RNA biosynthesis > RNA polymerase II-dependent transcription > transcription initiation
Child terms with annotated genes: RNA biosynthesis > RNA polymerase II-dependent transcription > transcription initiation > TFIIa basal transcription factor heterodimer > large subunit (1); RNA biosynthesis > RNA polymerase II-dependent transcription > transcription initiation > TFIIa basal transcription factor heterodimer > small subunit (1)
